Pfreii (Penicillium-GEMs): purine nucleobases degradation I (anaerobic)
Organism: Penicillium freii
4 reactions and 5 genes.
The model file names no subsystems; reactions are grouped by the subsystem or pathway that their identifiers have in BiGG, VMH, KEGG or MetaCyc, so a group may be only a fragment of its pathway.

reaction | equation | compartment | EC | gene rule | PMID
FORMYLTHFDEFORMYL-RXN: 10-formyltetrahydrofolate amidohydrolase | an N10-formyl-tetrahydrofolate + H2O => H+ (PROTON_CCO-CYTOSOL) + formate + a tetrahydrofolate | several | - | KUM59689.1 | -
1.2.1.2-RXN: no name ENZRXN-13984 | NAD+ + formate => CO2 + NADH | several | - | KUM59067.1 | -
GUANINE-DEAMINASE-RXN: no name ENZRXN-13971 | guanine (GUANINE_CCO-CYTOSOL) + H2O + H+ (PROTON_CCO-CYTOSOL) => xanthine (XANTHINE_CCO-CYTOSOL) + ammonium (AMMONIUM_CCO-CYTOSOL) | several | - | KUM62983.1 or KUM65973.1 | -
RXN0-901: no name ENZRXN-17934 | NAD+ + H2O + xanthine (XANTHINE_CCO-CYTOSOL) <=> urate + NADH + H+ (PROTON_CCO-CYTOSOL) | several | - | KUM63697.1 | -

Genes: KUM59689.1, KUM62983.1, KUM65973.1, KUM63697.1, KUM59067.1